A KEGG organism pathway
Organism: Streptococcus pseudopneumoniae (Prokaryotes > Bacteria > Bacilli > Streptococcus)
The steps and any description are KEGG's general ones. This genome's genes are matched to them by orthology.

Reactions:
  L-Aspartate => 4-Phospho-L-aspartate. ATP + L-Aspartate <=> ADP + 4-Phospho-L-aspartate (R00480, EC 2.7.2.4). Catalysed by aspartate kinase: SPPN_02635.
  Pyruvate + L-Aspartate 4-semialdehyde => (2S,4S)-4-Hydroxy-2,3,4,5-tetrahydrodipicolinate. L-Aspartate 4-semialdehyde + Pyruvate <=> (2S,4S)-4-Hydroxy-2,3,4,5-tetrahydrodipicolinate + H2O (R10147, EC 4.3.3.7). Catalysed by 4-hydroxy-tetrahydrodipicolinate synthase: SPPN_05090.
  (2S,4S)-4-Hydroxy-2,3,4,5-tetrahydrodipicolinate => 2,3,4,5-Tetrahydrodipicolinate. 2,3,4,5-Tetrahydrodipicolinate + NAD+ + H2O <=> (2S,4S)-4-Hydroxy-2,3,4,5-tetrahydrodipicolinate + NADH + H+ (R04198, EC 1.17.1.8). Catalysed by 4-hydroxy-tetrahydrodipicolinate reductase: SPPN_07635.
  (2S,4S)-4-Hydroxy-2,3,4,5-tetrahydrodipicolinate => 2,3,4,5-Tetrahydrodipicolinate. 2,3,4,5-Tetrahydrodipicolinate + NADP+ + H2O <=> (2S,4S)-4-Hydroxy-2,3,4,5-tetrahydrodipicolinate + NADPH + H+ (R04199, EC 1.17.1.8). Catalysed by 4-hydroxy-tetrahydrodipicolinate reductase: SPPN_07635.

Other genes on the map:
  SPPN_05085: aspartate-semialdehyde dehydrogenase [K00133; EC 1.2.1.11]

Compounds on the reference map, across all species:
S-Adenosyl-L-methionine; Pyruvate; L-Aspartate; Sulfate; L-Arginine; L-Serine; L-Tyrosine; L-Threonine; Adenylyl sulfate; L-Aspartate 4-semialdehyde; Isonocardicin A; 3-(4-Hydroxyphenyl)pyruvate; Nocardicin E; Nocardicin A; 4-Phospho-L-aspartate; (S)-4-Hydroxymandelate; 4-Hydroxyphenylglyoxylate; 2,3,4,5-Tetrahydrodipicolinate; N-Acetyl-L-2-amino-6-oxopimelate; L-4-Hydroxyphenylglycine; SQ 26180; Nocardicin C; Isonocardicin C; Nocardicin G; (2S,4S)-4-Hydroxy-2,3,4,5-tetrahydrodipicolinate; C20911; C20912; C20913; C20914; C20915; C20916; Tabtoxin; Tabtoxinine-beta-lactam; Isotabtoxin; Tabtoxinine-delta-lactam; N1-Acetyl-tabtoxinine-beta-lactam; Sulfazecin; MM 42842; 3alpha-Hydroxy-3-aminoacylmonobactamic acid

The pathway described above: Monobactam biosynthesis - Streptococcus pseudopneumoniae
KEGG pathway std00261
Class: Metabolism > Biosynthesis of other secondary metabolites

Monobactams are beta-lactam antibiotics containing a monocyclic beta-lactam nucleus, which is structurally different from penicillin and cephalosporin core structures with another fused ring. This diagram shows biosynthesis of nocardicin A, a naturally occurring monobactam, via the pentapeptide formed by condensation of L-4-hydroxyphenylglycine (L-pHPG), L-arginine and L-serine. Other naturally occurring monobactams are also shown but the biosynthetic pathway is not yet fully characterized. Sulfazecin and other 3-aminomonobactamic acid derivatives are derived from serine or threonine, and tabtoxinine-beta-lactam is a phytotoxin. Aztreonam, a synthetic monobactam originally isolated as SQ 26,180 from Chromobacterium violaceum, is the first clinically used monobactam.

Related pathways:
  Alanine, aspartate and glutamate metabolism; Glycine, serine and threonine metabolism; Lysine biosynthesis; Phenylalanine, tyrosine and tryptophan biosynthesis
